MapMan bin: Amino acid metabolism > biosynthesis > aspartate family > aspartate-derived amino acids > lysine > diaminopimelate epimerase
Species: Calamus simplicifolius
Database: MapMan bin assignment (PLAZA 5.0)
Identifier: 4.1.2.2.3.4
Parent bin: Amino acid metabolism > biosynthesis > aspartate family > aspartate-derived amino acids > lysine

Genes assigned to this bin (1):
- CALSI_Maker00012001
